CDP-diacylglycerol biosynthesis in Meridianimarinicoccus aquatilis

Class: Phospholipid metabolism. Proteins placed by automatic annotation (unreviewed entries).

Sub-pathway: CDP-diacylglycerol from sn-glycerol 3-phosphate
Step 3 of 3: phosphatidate cytidylyltransferase (EC 2.7.7.41). Genes: E2L05_13440 (A0A4R6AWF2)
  a 1,2-diacyl-sn-glycero-3-phosphate + CTP + H(+) = a CDP-1,2-diacyl-sn-glycerol + diphosphate [RHEA:16229]
